# Cell wall organisation > cell wall proteins > expansin activities

Organism: Triticum aestivum
Source: MapMan bin assignment (PLAZA 5.0)

Cell wall organisation > cell wall proteins > expansin activities > alpha-class expansin (119):
- LOC123181838 (expansin-A31)
- TraesCS3B03G0885300
- LOC123095181 (expansin-A19-like)
- LOC123105679 (expansin-A7)
- LOC123064425 (expansin-A24-like)
- LOC123058210 (expansin-A8)
- LOC123058185 (expansin-A24)
- LOC123078204 (expansin-A31-like)
- LOC123079590 (expansin-A2)
- LOC123058652 (expansin-A8)
- LOC123095170 (expansin-A28)
- LOC123108059 (expansin-A13-like)
- LOC123064426 (expansin-A24)
- LOC123074459 (expansin-A11)
- LOC123071232 (expansin-A2)
- LOC123095172 (expansin-A31)
- LOC123079589 (expansin-A2)
- LOC123126138 (expansin-A31)
- LOC123048480 (expansin-A1)
- LOC543141 (expansin-A10)
- LOC123184500 (expansin-A1)
- LOC123181829 (expansin-A31)
- LOC123081646 (expansin-A28)
- LOC123117691 (expansin-A31-like)
- LOC123081647 (expansin-A12)
- LOC543359 (expansin-A7)
- LOC123081737 (expansin-A24)
- LOC123126139 (expansin-A31)
- LOC123064553 (expansin-A24-like)
- LOC123164919 (expansin-A16)
- LOC123058278 (expansin-A11)
- LOC123095061 (expansin-A24-like)
- LOC543138 (expansin-A8)
- LOC123100068 (expansin-A24-like)
- LOC123100239 (expansin-A19-like)
- LOC123065764 (expansin-A8)
- LOC123046219 (expansin-A10)
- LOC123051032 (putative expansin-A30)
- LOC123091646 (putative expansin-A30)
- LOC123148435 (expansin-A16)
- LOC123074844 (expansin-A8)
- LOC123064554 (expansin-A24-like)
- LOC123156281 (expansin-A16)
- LOC123095182 (expansin-A31-like)
- LOC123064549 (expansin-A24-like)
- LOC123095169 (expansin-A15-like)
- LOC123169906 (expansin-A17)
- LOC123100145 (expansin-A24-like)
- LOC123100146 (expansin-A24-like)
- LOC123054092 (expansin-A10)
- LOC123167184 (expansin-A15-like)
- LOC123060101 (expansin-A4)
- LOC123138242 (expansin-A5)
- LOC543137 (expansin-A2)
- LOC123097043 (expansin-A15-like)
- LOC123065287 (expansin-A9)
- LOC123062446 (expansin-A2)
- LOC123125779 (expansin-A13)
- LOC123083520 (expansin-A17)
- LOC100038334 (expansin-A4)
- LOC123082704 (expansin-A31)
- LOC123117228 (expansin-A13)
- LOC123074842 (expansin-A8)
- LOC123064556 (expansin-A24-like)
- LOC123057608 (expansin-A24-like)
- TraesCS3B03G0113800
- LOC606353 (expansin-A1)
- LOC123100242 (expansin-A19)
- LOC123074414 (expansin-A9)
- LOC543136 (expansin-A22)
- LOC123058208 (expansin-A9)
- TraesCS4A03G0857600
- LOC123064551 (expansin-A24-like)
- LOC123074843 (expansin-A8-like)
- LOC123114010 (expansin-A7)
- LOC123128384 (expansin-A5)
- LOC123074841 (expansin-A8)
- LOC123058186 (expansin-A24-like)
- LOC123064560 (expansin-A24)
- LOC543127 (expansin-A4)
- LOC123095183 (expansin-A19-like)
- LOC543139 (expansin-A8)
- LOC123064544 (expansin-A24-like)
- LOC123100234 (expansin-A31)
- LOC123117690 (expansin-A31)
- LOC123126928 (putative expansin-A30)
- LOC543140 (expansin-A31)
- LOC123081736 (expansin-A24-like)
- LOC123156857 (expansin-A22-like)
- LOC123064545 (expansin-A24-like)
- LOC123095064 (expansin-A24-like)
- LOC123065765 (expansin-A8)
- LOC123100233 (expansin-A28)
- LOC123073730 (expansin-A24)
- LOC123100241 (expansin-A31-like)
- LOC123074375 (expansin-A24)
- LOC123117692 (expansin-A31)
- LOC123064423 (expansin-A24-like)
- LOC123126175 (expansin-A33)
- LOC123181526 (putative expansin-A30)
- LOC123100232 (expansin-A12)
- LOC123117748 (expansin-A33)
- LOC123064550 (expansin-A24-like)
- LOC123065240 (expansin-A24)
- LOC123095060 (expansin-A24-like)
- LOC123145500 (expansin-A5)
- LOC123160922 (expansin-A32)
- LOC123167885 (expansin-A32-like)
- LOC123171373 (expansin-A24-like)
- LOC123058653 (expansin-A8)
- LOC123095168 (expansin-A12)
- LOC123081637 (expansin-A19-like)
- LOC123170488 (expansin-A14)
- LOC123074412 (expansin-A8)
- LOC123057607 (expansin-A24-like)
- LOC123128604 (putative expansin-A30)
- LOC123098246 (expansin-A24)
- LOC123154872 (expansin-A17)
- LOC543142 (expansin-A11)

Cell wall organisation > cell wall proteins > expansin activities > alpha-like-class expansin (14):
LOC123051326 LOC123089413 LOC123093613 LOC123093615 LOC123098885 LOC123100476 LOC123100478 LOC123100479 LOC123105818 LOC123108309 LOC123127257 LOC123181553 TraesCS5A03G1169600 TraesCS5A03G1169700

Cell wall organisation > cell wall proteins > expansin activities > beta-class expansin (6):
LOC123053924, LOC123127835, LOC123134272, LOC123046043, LOC123144930, LOC123189816

Identifier: 21.4.2
Parent bin: Cell wall organisation > cell wall proteins
Child terms with annotated genes: Cell wall organisation > cell wall proteins > expansin activities > alpha-class expansin (119); Cell wall organisation > cell wall proteins > expansin activities > alpha-like-class expansin (14); Cell wall organisation > cell wall proteins > expansin activities > beta-class expansin (6)
